Vesicle trafficking > endocytic trafficking > ubiquitylated cargo adaptation
Chenopodium quinoa, MapMan bin assignment (MapMan store resource 546)

Identifier: 22.3.2
Parent bin: Vesicle trafficking > endocytic trafficking
Child terms with annotated genes: Vesicle trafficking > endocytic trafficking > ubiquitylated cargo adaptation > ubiquitin adaptor protein (TOL) (13); Vesicle trafficking > endocytic trafficking > ubiquitylated cargo adaptation > cargo deubiquitination (10)

Vesicle trafficking > endocytic trafficking > ubiquitylated cargo adaptation > ubiquitin adaptor protein (TOL) (13):
aur62002068-ra, aur62004812-ra, aur62007680-ra, aur62009313-ra, aur62011865-ra, aur62013458-ra, aur62024708-ra, aur62026366-ra, aur62028181-ra, aur62029666-ra, aur62036031-ra, aur62041726-ra, aur62043616-ra

Vesicle trafficking > endocytic trafficking > ubiquitylated cargo adaptation > cargo deubiquitination (10):
aur62016147-ra, aur62043576-ra, aur62042949-ra, aur62035063-ra, aur62005385-ra, aur62029893-ra, aur62014128-ra, aur62014047-ra, aur62039549-ra, aur62033813-ra
